Vesicle trafficking > Golgi-ER retrograde trafficking > vesicle tethering > DSL1 tethering complex > component MIP3
Utricularia gibba, MapMan bin assignment (PLAZA 5.0)

Identifier: 22.2.3.2.4
Parent bin: Vesicle trafficking > Golgi-ER retrograde trafficking > vesicle tethering > DSL1 tethering complex

Genes assigned to this bin (1):
- unitig_46.g18272
